MapMan bin: Multi-process regulation > Programmed Cell Death (PCD) system > PCD regulatory protein (CAD1)
Species: Asparagus officinalis
Database: MapMan bin assignment (PLAZA 5.0)
Identifier: 27.2.11
Parent bin: Multi-process regulation > Programmed Cell Death (PCD) system

Genes assigned to this bin (2):
- evm.TU.AsparagusV1_07.549.V1.1
- evm.TU.AsparagusV1_01.3478.V1.1
